A KEGG organism pathway
Organism: Phototrophicus methaneseepsis (Prokaryotes > Bacteria > Chloroflexota > Phototrophicus)
Genes are placed on KEGG's reference pathway by orthology. The organism may not use every step.

[Reaction sequence 1 (genes listed for only part of it)]
1) 5-Phospho-alpha-D-ribose 1-diphosphate <=> 1-(5-Phospho-D-ribosyl)-ATP. 1-(5-Phospho-D-ribosyl)-ATP + Diphosphate <=> ATP + 5-Phospho-alpha-D-ribose 1-diphosphate (R01071, EC 2.4.2.17). Catalysed by ATP phosphoribosyltransferase: hisG (G4Y79_16080).
2) 1-(5-Phospho-D-ribosyl)-ATP => Phosphoribosyl-AMP. Reaction R04035. No gene is listed for this step.
3) Phosphoribosyl-AMP => 5-(5-Phospho-D-ribosylaminoformimino)-1-(5-phosphoribosyl)-imidazole-4-carboxamide. Reaction R04037. No gene is listed for this step.
4) 5-(5-Phospho-D-ribosylaminoformimino)-1-(5-phosphoribosyl)-imidazole-4-carboxamide <=> N-(5'-Phospho-D-1'-ribulosylformimino)-5-amino-1-(5''-phospho-D-ribosyl)-4-imidazolecarboxamide (R04640, EC 5.3.1.16). Catalysed by phosphoribosylformimino-5-aminoimidazole carboxamide ribotide isomerase: hisA (G4Y79_14710).
5) N-(5'-Phospho-D-1'-ribulosylformimino)-5-amino-1-(5''-phospho-D-ribosyl)-4-imidazolecarboxamide => D-erythro-1-(Imidazol-4-yl)glycerol 3-phosphate. N-(5'-Phospho-D-1'-ribulosylformimino)-5-amino-1-(5''-phospho-D-ribosyl)-4-imidazolecarboxamide + L-Glutamine <=> D-erythro-1-(Imidazol-4-yl)glycerol 3-phosphate + 1-(5'-Phosphoribosyl)-5-amino-4-imidazolecarboxamide + L-Glutamate (R04558, EC 4.3.2.10). Catalysed by imidazole glycerol-phosphate synthase subunit HisF: hisF (G4Y79_14705); imidazole glycerol-phosphate synthase subunit HisH: hisH (G4Y79_14715).
6) D-erythro-1-(Imidazol-4-yl)glycerol 3-phosphate => 3-(Imidazol-4-yl)-2-oxopropyl phosphate. Reaction R03457. No gene is listed for this step.
7) 3-(Imidazol-4-yl)-2-oxopropyl phosphate <=> L-Histidinol phosphate. Reaction R03243. No gene is listed for this step.
8) L-Histidinol phosphate => L-Histidinol. Reaction R03013. No gene is listed for this step.
9) L-Histidinol => L-Histidinal. L-Histidinol + NAD+ <=> L-Histidinal + NADH + H+ (R03012, EC 1.1.1.23). Catalysed by histidinol dehydrogenase: hisD (G4Y79_16090).
10) L-Histidinal => L-Histidine. L-Histidinal + H2O + NAD+ <=> L-Histidine + NADH + H+ (R01163, EC 1.1.1.23). Catalysed by histidinol dehydrogenase: hisD.

[Further reactions]
N-Formimino-L-glutamate <=> L-Glutamate. 5-Formiminotetrahydrofolate + L-Glutamate <=> Tetrahydrofolate + N-Formimino-L-glutamate (R02287, EC 2.1.2.5). Catalysed by glutamate formiminotransferase / 5-formyltetrahydrofolate cyclo-ligase: ftcD (G4Y79_13140).
Imidazole-4-acetaldehyde => Imidazole-4-acetate. Imidazole-4-acetaldehyde + NAD+ + H2O <=> Imidazole-4-acetate + NADH + H+ (R04065, EC 1.2.1.3). Catalysed by aldehyde dehydrogenase (NAD+): G4Y79_06815.

The pathway described above: Histidine metabolism - Phototrophicus methaneseepsis
KEGG pathway pmet00340
Class: Metabolism > Amino acid metabolism
